Organism: Desulfovibrio psychrotolerans. Proteins placed by automatic annotation (unreviewed entries).

Member: glycine hydroxymethyltransferase (EC 2.1.2.1). Genes: glyA (DSM19430T_20760, A0A7J0BW42)
  (6R)-5,10-methylene-5,6,7,8-tetrahydrofolate + glycine + H2O = (6S)-5,6,7,8-tetrahydrofolate + L-serine [RHEA:15481]
Member: methylenetetrahydrofolate reductase (NADH) (EC 1.5.1.54); methylenetetrahydrofolate reductase [NAD(P)H] (EC 1.5.1.20). Genes: metF (DSM19430T_05310, A0A7J0BQ59)
  (6S)-5-methyl-5,6,7,8-tetrahydrofolate + NAD(+) = (6R)-5,10-methylene-5,6,7,8-tetrahydrofolate + NADH + H(+) [RHEA:19821]
Member: formate--tetrahydrofolate ligase (EC 6.3.4.3). Genes: fhs (DSM19430T_07780, A0A7J0BSW0)
  (6S)-5,6,7,8-tetrahydrofolate + formate + ATP = (6R)-10-formyltetrahydrofolate + ADP + phosphate [RHEA:20221]
Member: methenyltetrahydrofolate cyclohydrolase (EC 3.5.4.9); methylenetetrahydrofolate dehydrogenase (NADP(+)) (EC 1.5.1.5). Genes: folD (DSM19430T_07790, A0A7J0BSG6)
  (6R)-5,10-methenyltetrahydrofolate + H2O = (6R)-10-formyltetrahydrofolate + H(+) [RHEA:23700]
  (6R)-5,10-methylene-5,6,7,8-tetrahydrofolate + NADP(+) = (6R)-5,10-methenyltetrahydrofolate + NADPH [RHEA:22812]

Pathway: tetrahydrofolate interconversion (one-carbon metabolism) in Desulfovibrio psychrotolerans.
